MapMan bin: Cell cycle organisation > cell cycle control > cyclin-dependent regulation > cyclin-dependent protein kinase complex > catalytic component CDKA
Species: Solanum lycopersicum
Database: MapMan bin assignment (PLAZA 5.0)
Identifier: 13.1.1.2.1
Parent bin: Cell cycle organisation > cell cycle control > cyclin-dependent regulation > cyclin-dependent protein kinase complex

Genes assigned to this bin (3):
- LOC101248452 (cell division control protein 2 homolog)
- cdc2A-2 (cyclin-dependent protein kinase p34cdc2)
- Solyc08g066330.3
